Dimethylallyl diphosphate biosynthesis in Parasphingorhabdus marina DSM 22363

Class: Isoprenoid biosynthesis. Proteins placed by automatic annotation (unreviewed entries).

Sub-pathway: dimethylallyl diphosphate from (2E)-4-hydroxy-3-methylbutenyl diphosphate
Step 1 of 1: 4-hydroxy-3-methylbut-2-enyl diphosphate reductase (EC 1.17.7.4). Genes: ispH (SAMN02745824_3013, A0A1N6GWD4)
  dimethylallyl diphosphate + 2 oxidized [2Fe-2S]-[ferredoxin] + H2O = (2E)-4-hydroxy-3-methylbut-2-enyl diphosphate + 2 reduced [2Fe-2S]-[ferredoxin] + 2 H(+) [RHEA:24825]
  isopentenyl diphosphate + 2 oxidized [2Fe-2S]-[ferredoxin] + H2O = (2E)-4-hydroxy-3-methylbut-2-enyl diphosphate + 2 reduced [2Fe-2S]-[ferredoxin] + 2 H(+) [RHEA:24488]
